Glycerol degradation via glycerol kinase pathway in Nakamurella panacisegetis

Class: Polyol metabolism. Proteins placed by automatic annotation (unreviewed entries).

Sub-pathway: sn-glycerol 3-phosphate from glycerol
Step 1 of 1: glycerol kinase (EC 2.7.1.30). Genes: glpK (SAMN04515671_2732, A0A1H0PDJ7), glpK (SAMN04515671_2736, A0A1H0PE19)
  glycerol + ATP = sn-glycerol 3-phosphate + ADP + H(+) [RHEA:21644]
